One subsystem of Pseudomonas nicosulfuronedens S14 (Dengtongchu/Genome-metabolic-model), a genome-scale metabolic model of Pseudomonas nicosulfuronedens: 25 reactions and 36 genes.
The model file names no subsystems; reactions are grouped by the subsystem or pathway that their identifiers have in BiGG, VMH, KEGG or MetaCyc, so a group may be only a fragment of its pathway.

1. Betaine-aldehyde dehydrogenase, EC 1.2.1.8
   Betaine aldehyde + H2O + NADP+ -> Glycine betaine + 2 H+ + NADPH  (cytosol)
   Genes: NODE_21_length_15320_cov_42_167248_4 or NODE_7_length_319755_cov_42_282197_202
   Rhea 30067, 30068; KEGG R02566; MetaNetX MNXR96238

2. Glycine betaine demethylase
   Glycine betaine + H2O + O2 -> N,N-Dimethylglycine + Formaldehyde + Hydrogen peroxide  (cytosol)
   Genes: NODE_2_length_738414_cov_42_341736_659 and NODE_2_length_738414_cov_42_341736_660

3. Dimethylglycine dehydrogenase
   N,N-Dimethylglycine + H2O + NAD+ <-> Formaldehyde + H+ + NADH + Sarcosine  (cytosol)
   Genes: NODE_2_length_738414_cov_42_341736_655 and NODE_2_length_738414_cov_42_341736_656

4. Sarcosine oxidase  tetrahydrofolate dependent
   O2 + Sarcosine + 5,6,7,8-Tetrahydrofolate -> Glycine + Hydrogen peroxide + 5,10-Methylenetetrahydrofolate  (cytosol)
   Genes: NODE_2_length_738414_cov_42_341736_644 and NODE_2_length_738414_cov_42_341736_645 and NODE_2_length_738414_cov_42_341736_646 and NODE_2_length_738414_cov_42_341736_647

5. CHOLINE-SULFATASE-RXN, EC 3.1.6.6
   Choline sulfate + H2O -> Choline + H+ + Sulfate  (cytosol)
   Genes: NODE_2_length_738414_cov_42_341736_461
   Rhea 20820, 20821; KEGG R01028; MetaNetX MNXR96704

6. Creatinase
   Creatine cytosol + H2O -> Sarcosine + Urea  (cytosol)

7. Carnitine 3 dehydrogenase
   L-Carnitine + NAD+ -> 3 dehydrocarnitine + H+ + NADH  (cytosol)
   Genes: NODE_2_length_738414_cov_42_341736_547

8. 3 oxoacid CoA transferase  Succinyl CoA dehydrocarnitine
   3 dehydrocarnitine + Succinyl-CoA -> 3 dehydrocarnitine coenzyme A + Succinate  (cytosol)
   Genes: NODE_4_length_586607_cov_42_502454_116 and NODE_4_length_586607_cov_42_502454_117

9. Glycine betaine CoA C acetyltransferase
   CoA + 3 dehydrocarnitine coenzyme A <-> Acetyl-CoA + Glycine betaine coenzyme A  (cytosol)
   Genes: NODE_1_length_875225_cov_42_562440_680 or NODE_2_length_738414_cov_42_341736_546 or NODE_4_length_586607_cov_42_502454_115

10. Glycine betaine CoA thioesterase
   Glycine betaine coenzyme A + H2O -> CoA + Glycine betaine + H+  (cytosol)
   Genes: NODE_2_length_738414_cov_42_341736_548

11. Creatinine iminohydrolase
   Creatinine + H2O + H+ -> N Methylhydantoin + Ammonium  (cytosol)
   Genes: NODE_4_length_586607_cov_42_502454_92

12. N methylhydantoinase  ATP hydrolysing
   ATP + 2 H2O + N Methylhydantoin -> N Carbamoylsarcosine + ADP + 2 H+ + Phosphate  (cytosol)

13. N carbamoylsarcosine amidohydrolase
   N Carbamoylsarcosine + H2O + 2 H+ -> CO2 + Ammonium + Sarcosine  (cytosol)
   Genes: NODE_1_length_875225_cov_42_562440_415

14. Putrescine Transaminase  pyruvate
   Putrescine + Pyruvate -> 4-Aminobutanal + L-Alanine  (cytosol)
   Genes: NODE_3_length_709285_cov_42_703173_129

15. Gamma glutamyl delta amino valeric acid hydrolase
   Gamma glutamyl gamma delta Aminovalerate acid + H2O -> 5-Aminopentanoate + L-Glutamate  (cytosol)
   Genes: NODE_1_length_875225_cov_42_562440_267 or NODE_3_length_709285_cov_42_703173_127 or NODE_5_length_437881_cov_41_577754_113

16. Gamma glutamyl cadaverine synthase
   1,5-Diaminopentane + ATP + L-Glutamate -> ADP + Gamma glutamyl cadaverine synthase + H+ + Phosphate  (cytosol)
   Genes: NODE_10_length_162448_cov_42_385656_52 or NODE_12_length_113060_cov_41_574721_4 or NODE_14_length_110443_cov_41_933700_106 or NODE_2_length_738414_cov_42_341736_57 or NODE_3_length_709285_cov_42_703173_126 or NODE_3_length_709285_cov_42_703173_128

17. Gamma glutamyl cadaverine oxidase
   Gamma glutamyl cadaverine synthase + H2O + O2 -> Gamma glutamyl delta Aminopentanal + Hydrogen peroxide + Ammonium  (cytosol)
   Genes: NODE_10_length_162448_cov_42_385656_53 or NODE_12_length_113060_cov_41_574721_2 or NODE_17_length_49623_cov_42_238342_3 or NODE_2_length_738414_cov_42_341736_59 or NODE_3_length_709285_cov_42_703173_49

18. Gamma glutamyl delta aminovalerate dehydrogenase
   Gamma glutamyl delta Aminopentanal + H2O + NAD+ <-> Gamma glutamyl gamma delta Aminovalerate acid + 2 H+ + NADH  (cytosol)
   Genes: NODE_3_length_709285_cov_42_703173_46

19. Gamma glutamyl diaminopropane synthase
   1 3 Diaminopropane + ATP + L-Glutamate -> ADP + Gamma glutamyl diaminopropane + H+ + Phosphate  (cytosol)
   Genes: NODE_10_length_162448_cov_42_385656_52 or NODE_12_length_113060_cov_41_574721_4 or NODE_14_length_110443_cov_41_933700_106 or NODE_2_length_738414_cov_42_341736_57 or NODE_3_length_709285_cov_42_703173_126 or NODE_3_length_709285_cov_42_703173_128

20. Gamma glutamyl diaminopropane oxidase
   Gamma glutamyl diaminopropane + H2O + O2 -> Gamma glutamyl beta Aminopropion aldehyde + Hydrogen peroxide + Ammonium  (cytosol)
   Genes: NODE_10_length_162448_cov_42_385656_53

21. Gamma glutamyl beta aminopropionate dehydrogenase
   Gamma glutamyl beta Aminopropion aldehyde + H2O + NAD+ <-> Gamma glutamyl gamma beta Aminopropionate + 2 H+ + NADH  (cytosol)
   Genes: NODE_3_length_709285_cov_42_703173_46

22. Gamma glutamyl beta aminopropionic acid hydrolase
   Gamma glutamyl gamma beta Aminopropionate + H2O -> Beta-Alanine + L-Glutamate  (cytosol)
   Genes: NODE_1_length_875225_cov_42_562440_267 or NODE_3_length_709285_cov_42_703173_127 or NODE_5_length_437881_cov_41_577754_113

23. Gamma glutamyl spermidine synthase
   ATP + L-Glutamate + Spermidine -> ADP + Gamma glutamyl spermidine + H+ + Phosphate  (cytosol)
   Genes: NODE_12_length_113060_cov_41_574721_4

24. Gamma glutamyl spermidine oxidase
   Gamma glutamyl spermidine + H2O + O2 -> 1 3 Diaminopropane + Gamma-glutamyl-gamma-butyraldehyde + Hydrogen peroxide  (cytosol)
   Genes: NODE_10_length_162448_cov_42_385656_53 or NODE_12_length_113060_cov_41_574721_2 or NODE_17_length_49623_cov_42_238342_3 or NODE_2_length_738414_cov_42_341736_59 or NODE_3_length_709285_cov_42_703173_49

25. Gamma glutamyl gamma aminobutyric acid dehydrogenase
   Gamma-glutamyl-gamma-butyraldehyde + H2O + NAD+ <-> Gamma-glutamyl-gamma aminobutyric acid + 2 H+ + NADH  (cytosol)
   Genes: NODE_3_length_709285_cov_42_703173_46

Genes: NODE_21_length_15320_cov_42_167248_4, NODE_7_length_319755_cov_42_282197_202, NODE_1_length_875225_cov_42_562440_415, NODE_2_length_738414_cov_42_341736_461, NODE_2_length_738414_cov_42_341736_547, NODE_4_length_586607_cov_42_502454_92, NODE_2_length_738414_cov_42_341736_655, NODE_2_length_738414_cov_42_341736_656, NODE_2_length_738414_cov_42_341736_659, NODE_2_length_738414_cov_42_341736_660, NODE_1_length_875225_cov_42_562440_267, NODE_3_length_709285_cov_42_703173_127, NODE_5_length_437881_cov_41_577754_113, NODE_3_length_709285_cov_42_703173_46, NODE_10_length_162448_cov_42_385656_53, NODE_12_length_113060_cov_41_574721_2, NODE_17_length_49623_cov_42_238342_3, NODE_2_length_738414_cov_42_341736_59, NODE_3_length_709285_cov_42_703173_49, NODE_10_length_162448_cov_42_385656_52, NODE_12_length_113060_cov_41_574721_4, NODE_14_length_110443_cov_41_933700_106, NODE_2_length_738414_cov_42_341736_57, NODE_3_length_709285_cov_42_703173_126, NODE_3_length_709285_cov_42_703173_128, NODE_1_length_875225_cov_42_562440_680, NODE_2_length_738414_cov_42_341736_546, NODE_4_length_586607_cov_42_502454_115, NODE_2_length_738414_cov_42_341736_548, NODE_4_length_586607_cov_42_502454_116, NODE_4_length_586607_cov_42_502454_117, NODE_3_length_709285_cov_42_703173_129, NODE_2_length_738414_cov_42_341736_644, NODE_2_length_738414_cov_42_341736_645, NODE_2_length_738414_cov_42_341736_646, NODE_2_length_738414_cov_42_341736_647

Subsystem: Alternate Carbon and Nitrogen source, Amines and Polyamines Metabolism